# Glycerolipid metabolism - Janthinobacterium sp. HH102
KEGG pathway jah00561
Organism: Janthinobacterium sp. HH102 (Prokaryotes > Bacteria > Betaproteobacteria > Janthinobacterium)
Projected from a reference pathway through KEGG orthologs, so not all of it need apply to this organism.
Class: Metabolism > Lipid metabolism

## Reactions
* D-Glyceraldehyde <=> D-Glycerate. D-Glyceraldehyde + NAD+ + H2O <=> D-Glycerate + NADH + H+ (R01752, EC 1.2.1.3). Catalysed by aldehyde dehydrogenase (NAD+): betB (JAB4_012790).
* D-Glycerate => 2-Phospho-D-glycerate. D-Glycerate + ATP <=> 2-Phospho-D-glycerate + ADP (R08572, EC 2.7.1.165). Catalysed by glycerate 2-kinase: ttuD (JAB4_019960).
* Glycerol <=> D-Glyceraldehyde. Glycerol + NADP+ <=> D-Glyceraldehyde + NADPH + H+ (R01041, EC 1.1.1.2). Catalysed by alcohol dehydrogenase (NADP+): adhc1 (JAB4_030350).
